# Protein homeostasis > ubiquitin-proteasome system > ubiquitin-fold protein conjugation > SUMO conjugation (sumoylation) > SUMO E3 ligase activities > E3 ligase (SIZ1)

Organism: Glycine max
Source: MapMan bin assignment (PLAZA 5.0)

Genes assigned to this bin (4):
LOC100803144, LOC100811996, SIZ1A, SIZ1B

Identifier: 19.2.2.2.4.1
Parent bin: Protein homeostasis > ubiquitin-proteasome system > ubiquitin-fold protein conjugation > SUMO conjugation (sumoylation) > SUMO E3 ligase activities
